Organism: Physcomitrella patens
Source: MossCyc enzyme list, placed on PMN pathways by enzyme name (computationally predicted pathway/genome database)

Steps:
1. (+)-dihydrokaempferol + NADPH + dioxygen => (+)-taxifolin + NADP+ + H2O (EC 1.14.13.21)
   enzyme: flavonoid 3'-monooxygenase, encoded by Pp3c21_19760, Pp3c11_7340, Pp3c5_14800, Pp3c23_22290, Pp3c25_15450, Pp3c23_6470, Pp3c23_6540, Pp3c2_37410, Pp3c27_4440, Pp3c27_4400, Pp3c22_19580, Pp3c8_21260, Pp3c16_630, Pp3c1_39440, Pp3c4_30670, Pp3c17_21950, Pp3c3_3050, Pp3c3_32210
2. (+)-taxifolin + dioxygen + NADPH + H+ => (+)-dihydromyricetin + NADP+ + H2O (EC 1.14.13)
   no enzyme is linked to this step in the database
3. (+)-dihydromyricetin + 2-oxoglutarate + dioxygen => myricetin + succinate + CO2 + H2O (EC 1.14.20.6)
   no enzyme is linked to this step in the database
4. S-adenosyl-L-methionine + myricetin => H+ + laricitrin + S-adenosyl-L-homocysteine (EC 2.1.1.267)
   no enzyme is linked to this step in the database
5. S-adenosyl-L-methionine + laricitrin => syringetin + S-adenosyl-L-homocysteine + H+ (EC 2.1.1.267)
   no enzyme is linked to this step in the database

Genes (18): Pp3c21_19760, Pp3c11_7340, Pp3c5_14800, Pp3c23_22290, Pp3c25_15450, Pp3c23_6470, Pp3c23_6540, Pp3c2_37410, Pp3c27_4440, Pp3c27_4400, Pp3c22_19580, Pp3c8_21260, Pp3c16_630, Pp3c1_39440, Pp3c4_30670, Pp3c17_21950, Pp3c3_3050, Pp3c3_32210

This is the pathway syringetin biosynthesis

Identifier: PWY-5391
Pathway class: Flavonol Biosynthesis
Linked pathways: (+)-dihydrokaempferol -> flavonol biosynthesis
Evidence in the reference record: computational

Summary (from the reference record of this pathway):
General background: The 3',5'-methylated flavonol syringetin and its precursor myricetin has been found throughout the plant kingdom (e.g. [PMID 1367884] [PMID 10856635] [PMID 14690384] [PMID 15806302] but as for many other flavonoids the glycosylated derivatives occur more frequently than their aglycons. The occurrence of laricitrin, the 3'-monomethylated derivative of myricetin and direct precursor for syringetin has been verified during metabolic profiling in plants [PMID 17002441]. That demonstrates the existence of that compound (and its glucosides) on its own, indicating that laricitrin is not merely a transient intermediate of the pathway as assumed earlier. The pharmaceutical importance for human health has been demonstrated for many flavonols (for example pinobanksin biosynthesis, kaempferol glycoside biosynthesis (Arabidopsis), rutin biosynthesis). Similar reports exist with regard to myricetin and its methylated derivatives. The therapeutic potential of these compounds are considerable, as antioxidants as well as their use as anti-inflammatory, antiartherosclerotic and antithrombotic agents that have been revealed in related animal research (reviewed by [PMID 9251891]). Moreover, myricetin was found to reduce the danger of skin cancer, indicating its usefulness as an anticarcinogen [PMID 3128399]. About the pathway: The enzymatic step(s) representing the entry towards the biosynthetic route of syringetin are catalyzed by enzymes that form the intermediate dihydromyricetin. That is the first flavonol bearing three hydroxyl groups on the flavonoid B-ring. Dihydromyricetin is the branch point flavonol that is central to both the formation of syringetin and the biosynthesis of corresponding anthocyanins such as delphinidin (see anthocyanin biosynthesis (delphinidin 3-O-glucoside)) and derivatives thereof (e.g. petunidin, hirsutin, ternatin). The enzymes catalyzing the formation of dihydromyrecetin are cytochrome P450 dependent monooxygenases that either introduce two hydroxyl groups to dihydrokaempferol (flavonoid 3',5'-hydroxylases)(e.g. [PMID 10476065]) or form that compound using the successive interconnection of flavonoid 3'-hydroxylase (e.g. [PMID 10504566]) and flavonoid 3',5'-hydroxylase (e.g. [PMID 10567704]) via dihydroquercetin. The 2-oxoglutarate dependent flavonol synthase catalyzing the formation of flavonols from dihydroflavonols (EC 1.14.11.23) have been found in several plants [PMID 16556978] [PMID 12620339] [PMID 12782296] however the specific conversion of dihyromyricetin to myricetin remains to be corroborated. The final step in the pathway, the 3'- and 5'-O-methylation forming laricitrin and syringetin, respectively is carried out by a unique O-methyltransferase (CrOMT2) that catalyzes two consecutive methylation steps on the same substrate. It was demonstrated that dihydromyricetin was also a suitable substrate for this enzyme. The methylation pattern corresponds to the glycosides and anthocyanins found in Catharanthus roseus which supports the involvement of CrOMT2 in their biosynthesis [PMID 12482447].
